5-phospho-alpha-D-ribose 1-diphosphate biosynthesis in Dyella thiooxydans

Class: Metabolic intermediate biosynthesis. Proteins placed by automatic annotation (unreviewed entries).

Sub-pathway: 5-phospho-alpha-D-ribose 1-diphosphate from D-ribose 5-phosphate (route I)
Step 1 of 1: ribose-phosphate diphosphokinase (EC 2.7.6.1). Genes: prs (ATSB10_19550, A0A161J7J3)
  D-ribose 5-phosphate + ATP = 5-phospho-alpha-D-ribose 1-diphosphate + AMP + H(+) [RHEA:15609]
